Arginine and proline metabolism in Chelonobacter oris 1662
Subsystem of EMBL GEMs Chelonobacter oris 1662, a genome-scale metabolic model of Chelonobacter oris 1662. It holds 31 reactions and 26 genes.
The model file names no subsystems; reactions are grouped by the subsystem or pathway that their identifiers have in BiGG, VMH, KEGG or MetaCyc, so a group may be only a fragment of its pathway.

reaction | equation | compartment | EC | gene rule | PMID
Acetylornithine deacetylase | N2-Acetyl-L-ornithine + H2O -> Acetate + Ornithine | cytosol | 3.5.1.16 | WP_034614918.1 | -
Ornithine carbamoyltransferase | Carbamoyl phosphate + Ornithine <-> L-Citrulline + H+ + Phosphate | cytosol | 2.1.3.3 | WP_034611948.1 | -
Argininosuccinate synthase | L-Aspartate + ATP + L-Citrulline -> AMP + N(omega)-(L-Arginino)succinate + H+ + Diphosphate | cytosol | 6.3.4.5 | WP_034613772.1 or WP_034614923.1 | -
Argininosuccinate lyase | N(omega)-(L-Arginino)succinate <-> L-Arginine + Fumarate | cytosol | 4.3.2.1 | WP_034613772.1 or WP_034614923.1 | -
Arginine succinyltransferase | L-Arginine + Succinyl-CoA -> CoA + H+ + N2-Succinyl-L-arginine | cytosol | 2.3.1.109 | - | -
Succinylarginine dihydrolase | 2 H+ + 2 H2O + N2-Succinyl-L-arginine -> CO2 + 2 Ammonium + N2-Succinyl-L-ornithine | cytosol | 3.5.3.23 | WP_034617024.1 | -
Succinylornithine transaminase | 2-Oxoglutarate + N2-Succinyl-L-ornithine -> L-Glutamate + N2-Succinyl-L-glutamate 5-semialdehyde | cytosol | 2.6.1.81 | WP_034617024.1 | -
N-acetylglutamate synthase | Acetyl-CoA + L-Glutamate -> N-Acetyl-L-glutamate + CoA + H+ | cytosol | 2.3.1.1 | WP_034617173.1 | -
Acetylglutamate kinase | N-Acetyl-L-glutamate + ATP -> N-Acetyl-L-glutamyl 5-phosphate + ADP | cytosol | 2.7.2.8 | WP_034614921.1 | -
N-acetyl-g-glutamyl-phosphate reductase | N-Acetyl-L-glutamate 5-semialdehyde + NADP+ + Phosphate <-> N-Acetyl-L-glutamyl 5-phosphate + H+ + NADPH | cytosol | 1.2.1.38 | WP_034614919.1 | -
Acetylornithine transaminase | N2-Acetyl-L-ornithine + 2-Oxoglutarate <-> N-Acetyl-L-glutamate 5-semialdehyde + L-Glutamate | cytosol | 2.6.1.11 | WP_034617024.1 | -
N-acetylornithine deacetylase | N-Acetyl-L-glutamate 5-semialdehyde + H2O -> Acetate + L-Glutamate 5-semialdehyde | cytosol | - | WP_034614918.1 | -
L-glutamate 5-semialdehyde dehydratase (spontaneous) | L-Glutamate 5-semialdehyde -> 1-Pyrroline-5-carboxylate + H+ + H2O | cytosol | - | none (spontaneous) | -
Pyrroline-5-carboxylate reductase | 1-Pyrroline-5-carboxylate + 2 H+ + NADPH -> NADP+ + L-Proline | cytosol | 1.5.1.2 | WP_034617767.1 | -
Glutamate 5-kinase | ATP + L-Glutamate -> ADP + L-Glutamate 5-phosphate | cytosol | 2.7.2.11 | WP_052122435.1 | -
Glutamate-5-semialdehyde dehydrogenase | L-Glutamate 5-phosphate + H+ + NADPH -> L-Glutamate 5-semialdehyde + NADP+ + Phosphate | cytosol | 1.2.1.41 | WP_034616019.1 | -
2-keto-4-methylthiobutyrate transamination | L-Glutamate + 2-keto-4-methylthiobutyrate -> 2-Oxoglutarate + L-Methionine | cytosol | 2.6.1.5, 2.6.1.57 | WP_034615592.1 | -
4-aminobutyrate transaminase | 4-Aminobutanoate + 2-Oxoglutarate -> L-Glutamate + Succinic semialdehyde | cytosol | 2.6.1.19 | WP_034612924.1 | -
Gamma-hydroxybutyrate dehydrogenase (NADH) | H+ + NADH + Succinic semialdehyde <-> Gamma-hydroxybutyrate + NAD+ | cytosol | 1.1.1.61 | WP_034612414.1 | -
Succinate-semialdehyde dehydrogenase (NAD) | H2O + NAD+ + Succinic semialdehyde -> 2 H+ + NADH + Succinate | cytosol | 1.2.1.24 | WP_034612929.1 or WP_034615271.1 | -
Succinate-semialdehyde dehydrogenase (NADP) | H2O + NADP+ + Succinic semialdehyde -> 2 H+ + NADPH + Succinate | cytosol | 1.2.1.79 | WP_034612929.1 or WP_034616174.1 | -
Succinylglutamic semialdehyde dehydrogenase | H2O + NAD+ + N2-Succinyl-L-glutamate 5-semialdehyde -> 2 H+ + NADH + N2-Succinyl-L-glutamate | cytosol | 1.2.1.71 | - | -
Succinylglutamate desuccinylase | H2O + N2-Succinyl-L-glutamate -> L-Glutamate + Succinate | cytosol | 3.5.1.96 | - | -
Ornithine Decarboxylase | H+ + Ornithine -> CO2 + Putrescine | cytosol | 4.1.1.17 | WP_034615171.1 | -
Aminopeptidase (pro-gly) | H2O + L-Prolinylglycine -> Glycine + L-Proline | cytosol | - | WP_034612877.1 or WP_034613786.1 or WP_034615873.1 or WP_034617463.1 | -
Arginine decarboxylase | L-Arginine + H+ -> Agmatine + CO2 | periplasm | 4.1.1.19 | - | -
Carbamoyl-phosphate synthase (glutamine-hydrolysing) | 2 ATP + L-Glutamine + H2O + Bicarbonate -> 2 ADP + Carbamoyl phosphate + L-Glutamate + 2 H+ + Phosphate | cytosol | 6.3.5.5 | WP_034615313.1 or WP_034615318.1 or (WP_034615313.1 and WP_034615318.1) | -
5-methylthioribose kinase | 5-Methylthio-D-ribose + ATP -> ADP + H+ + 5-Methylthio-5-deoxy-D-ribose 1-phosphate | cytosol | 2.7.1.100 | WP_052122449.1 | -
5-methylthioribose-1-phosphate isomerase | 5-Methylthio-5-deoxy-D-ribose 1-phosphate <-> 5-Methylthio-5-deoxy-D-ribulose 1-phosphate | cytosol | 5.3.1.23 | WP_034616323.1 or WP_052122449.1 | -
5-Methylthio-5-deoxy-D-ribulose 1-phosphate dehydratase | 5-Methylthio-5-deoxy-D-ribulose 1-phosphate -> H2O + 2,3-diketo-5-methylthio-1-phosphopentane | cytosol | 4.2.1.109 | - | -
2,3-diketo-5-methylthio-1-phosphopentane degradation reaction | 3 H2O + 2 NAD+ + 2,3-diketo-5-methylthio-1-phosphopentane -> Formate + 4 H+ + 2 NADH + Phosphate + 2-keto-4-methylthiobutyrate | cytosol | - | - | -